Organism: Cajanus cajan

Inferred computationally, by protein orthology, from the curated rice pathway; names of forms and residue numbers follow that pathway's proteins.

Steps in order:

1. alpha,alpha-trehalase
Reaction: H2O + alpha,alpha'-trehalose → 2 beta-D-glucose
Takes place in: cytosol
Catalyst: C.cajan_34194, alpha,alpha-trehalase activity (EC 3.2.1.28)
Where:
  beta-D-glucose = D-glucopyranose
Next: step 2

2. Glucokinase
Reaction: beta-D-glucose + ATP → beta-D-glucose-6-phosphate + ADP + H+
Takes place in: cytosol
Catalyst: glucokinase, glucokinase activity (EC 2.7.1.2)
Where:
  glucokinase = any of Homologues of hexokinase 3 (LOC_OS01G71320), C.cajan_07360
  Homologues of hexokinase 3 (LOC_OS01G71320) = any of C.cajan_21045, C.cajan_24021

Participating genes (4): C.cajan_07360, C.cajan_21045, C.cajan_24021, C.cajan_34194

Name of the pathway: Trehalose degradation II
Plant Reactome R-CCA-1119601; GO: trehalose catabolic process (GO:0005993)

Part of: Carbohydrate metabolism